Pathway: Benzoate degradation - Janibacter cremeus
KEGG pathway jcr00362
Organism: Janibacter cremeus (Prokaryotes > Bacteria > Actinomycetota > Janibacter)
Projected from a reference pathway through KEGG orthologs, so not all of it need apply to this organism.
Class: Metabolism > Xenobiotics biodegradation and metabolism

## Catechol meta-cleavage, catechol => acetyl-CoA / 4-methylcatechol => propanoyl-CoA (module M00569, complete in this genome)
Step 1: Catechol => 2-Hydroxymuconate semialdehyde. Catechol + Oxygen <=> 2-Hydroxymuconate semialdehyde (R00816, EC 1.13.11.2). Catalysed by catechol 2,3-dioxygenase: O9K63_12525.
Step 2: 2-Hydroxymuconate semialdehyde => 2-Hydroxymuconate. 2-Hydroxymuconate semialdehyde + NAD+ + H2O <=> 2-Hydroxymuconate + NADH + H+ (R02762, EC 1.2.1.85). Catalysed by aminomuconate-semialdehyde/2-hydroxymuconate-6-semialdehyde dehydrogenase: O9K63_12605.
Step 3: 2-Hydroxymuconate <=> gamma-Oxalocrotonate (R03966, EC 5.3.2.6). Catalysed by 4-oxalocrotonate tautomerase: O9K63_12600.
Step 4: gamma-Oxalocrotonate => 2-Hydroxy-2,4-pentadienoate. gamma-Oxalocrotonate <=> 2-Hydroxy-2,4-pentadienoate + CO2 (R02602, EC 4.1.1.77). Catalysed by 2-oxo-3-hexenedioate decarboxylase: O9K63_12595.
* Alternative to steps 2-4: 2-Hydroxymuconate semialdehyde => 2-Hydroxy-2,4-pentadienoate. 2-Hydroxy-2,4-pentadienoate + Formate <=> 2-Hydroxymuconate semialdehyde + H2O (R02604, EC 3.7.1.9). Catalysed by 2-hydroxymuconate-semialdehyde hydrolase: O9K63_12420, O9K63_12650.
Step 5: 2-Hydroxy-2,4-pentadienoate => 4-Hydroxy-2-oxopentanoate. 2-Hydroxy-2,4-pentadienoate + H2O <=> 4-Hydroxy-2-oxopentanoate (R02601, EC 4.2.1.80). Catalysed by 2-keto-4-pentenoate hydratase: O9K63_12580.
Step 6: 4-Hydroxy-2-oxopentanoate => Pyruvate + Acetaldehyde. Acetaldehyde + Pyruvate <=> 4-Hydroxy-2-oxopentanoate (R00750, EC 4.1.3.39). Catalysed by 4-hydroxy 2-oxovalerate aldolase: dmpG (O9K63_12590).
Step 7: Acetaldehyde <=> Acetyl-CoA. Acetaldehyde + CoA + NAD+ <=> Acetyl-CoA + NADH + H+ (R00228, EC 1.2.1.10). Catalysed by acetaldehyde dehydrogenase: O9K63_12585.
Step 8: New starting compound: 4-Methylcatechol => 2-Hydroxy-5-methyl-cis,cis-muconic semialdehyde. 4-Methylcatechol + Oxygen <=> 2-Hydroxy-5-methyl-cis,cis-muconic semialdehyde (R05295, EC 1.13.11.2). Catalysed by catechol 2,3-dioxygenase: O9K63_12525.
Step 9: 2-Hydroxy-5-methyl-cis,cis-muconic semialdehyde => 2-Hydroxy-5-methyl-cis,cis-muconate. 2-Hydroxy-5-methyl-cis,cis-muconic semialdehyde + NAD+ + H2O <=> 2-Hydroxy-5-methyl-cis,cis-muconate + NADH + H+ (R05353, EC 1.2.1.85). Catalysed by aminomuconate-semialdehyde/2-hydroxymuconate-6-semialdehyde dehydrogenase: O9K63_12605.
Step 10: 2-Hydroxy-5-methyl-cis,cis-muconate <=> 2-Oxo-5-methyl-cis-muconate (R05389, EC 5.3.2.6). Catalysed by 4-oxalocrotonate tautomerase: O9K63_12600.
Step 11: 2-Oxo-5-methyl-cis-muconate => 2-Hydroxy-cis-hex-2,4-dienoate. 2-Oxo-5-methyl-cis-muconate <=> 2-Hydroxy-cis-hex-2,4-dienoate + CO2 (R05374, EC 4.1.1.77). Catalysed by 2-oxo-3-hexenedioate decarboxylase: O9K63_12595.
* Alternative to steps 9-11: 2-Hydroxy-5-methyl-cis,cis-muconic semialdehyde => 2-Hydroxy-cis-hex-2,4-dienoate. 2-Hydroxy-5-methyl-cis,cis-muconic semialdehyde + H2O <=> Formate + 2-Hydroxy-cis-hex-2,4-dienoate (R05865, EC 3.7.1.9). Catalysed by 2-hydroxymuconate-semialdehyde hydrolase: O9K63_12420, O9K63_12650.
Step 12: 2-Hydroxy-cis-hex-2,4-dienoate => 4-Hydroxy-2-oxohexanoic acid. Reaction R05864. No gene is listed for this step.
Step 13: 4-Hydroxy-2-oxohexanoic acid => Pyruvate + Propanal. Reaction R05298. No gene is listed for this step.
Step 14: Propanal => Propanoyl-CoA. Reaction R09097. No gene is listed for this step.

## Further reactions
* Benzene => Phenol. Benzene + Oxygen + NADH + H+ <=> Phenol + NAD+ + H2O (R10042, EC 1.14.13.244). Catalysed by phenol/toluene 2-monooxygenase (NADH) P3/A3: O9K63_12555; phenol/toluene 2-monooxygenase (NADH) P1/A1: O9K63_12545; phenol/toluene 2-monooxygenase (NADH) P2/A2: O9K63_12550; phenol/toluene 2-monooxygenase (NADH) P4/A4: O9K63_12560; phenol/toluene 2-monooxygenase (NADH) P5/A5: O9K63_12565.
* Phenol => Catechol. Phenol + Oxygen + NADH + H+ <=> Catechol + NAD+ + H2O (R10043, EC 1.14.13.244). Catalysed by phenol/toluene 2-monooxygenase (NADH) P3/A3: O9K63_12555; phenol/toluene 2-monooxygenase (NADH) P1/A1: O9K63_12545; phenol/toluene 2-monooxygenase (NADH) P2/A2: O9K63_12550; phenol/toluene 2-monooxygenase (NADH) P4/A4: O9K63_12560; phenol/toluene 2-monooxygenase (NADH) P5/A5: O9K63_12565.
* Cyclohexane-1-carboxylate => trans-4-Hydroxycyclohexanecarboxylate. Cyclohexane-1-carboxylate + 2 Reduced ferredoxin + Oxygen + 2 H+ <=> trans-4-Hydroxycyclohexanecarboxylate + 2 Oxidized ferredoxin + H2O (R13327, EC 1.14.15.40). Catalysed by 3-phenylpropionate/trans-cinnamate dioxygenase ferredoxin reductase component: O9K63_12030, O9K63_13445.
* 3-Oxoadipyl-CoA => Succinyl-CoA + Acetyl-CoA. Succinyl-CoA + Acetyl-CoA <=> CoA + 3-Oxoadipyl-CoA (R00829, EC 2.3.1.16, 2.3.1.174). Catalysed by acetyl-CoA acyltransferase: O9K63_15285; 3-oxoadipyl-CoA thiolase: pcaF (O9K63_16325).
* 2-Carboxy-2,5-dihydro-5-oxofuran-2-acetate <=> 2-Oxo-2,3-dihydrofuran-5-acetate. 2-Carboxy-2,5-dihydro-5-oxofuran-2-acetate <=> 2-Oxo-2,3-dihydrofuran-5-acetate + CO2 (R03470, EC 4.1.1.44). Catalysed by 4-carboxymuconolactone decarboxylase: O9K63_03415.
* Benzoyl-CoA => 2,3-Epoxy-2,3-dihydrobenzoyl-CoA. Benzoyl-CoA + NADPH + H+ + Oxygen <=> 2,3-Epoxy-2,3-dihydrobenzoyl-CoA + NADP+ + H2O (R09555, EC 1.14.13.208). Catalysed by benzoyl-CoA 2,3-epoxidase subunit B: boxB (O9K63_16250).
* 2,3-Epoxy-2,3-dihydrobenzoyl-CoA => 3,4-Didehydroadipyl-CoA semialdehyde. 2,3-Epoxy-2,3-dihydrobenzoyl-CoA + 2 H2O <=> 3,4-Didehydroadipyl-CoA semialdehyde + Formate (R09556, EC 4.1.2.44). Catalysed by benzoyl-CoA-dihydrodiol lyase: boxC (O9K63_16290).
* Pimeloyl-CoA => 6-Carboxyhex-2-enoyl-CoA. Pimeloyl-CoA + NAD+ <=> 6-Carboxyhex-2-enoyl-CoA + NADH + H+ (R05311, EC 1.3.1.62). Catalysed by pimeloyl-CoA dehydrogenase large subunit: O9K63_10570.
* 3-Hydroxypimeloyl-CoA => 3-Oxopimeloyl-CoA. 3-Hydroxypimeloyl-CoA + NAD+ <=> 3-Oxopimeloyl-CoA + NADH + H+ (R05305, EC 1.1.1.35). Catalysed by 3-hydroxyacyl-CoA dehydrogenase / enoyl-CoA hydratase / 3-hydroxybutyryl-CoA epimerase: O9K63_12780.
* 3-Oxopimeloyl-CoA => Glutaryl-CoA. 3-Oxopimeloyl-CoA + CoA <=> Glutaryl-CoA + Acetyl-CoA (R05586, EC 2.3.1.16). Catalysed by acetyl-CoA acyltransferase: O9K63_15285.
* Glutaryl-CoA => Crotonoyl-CoA. Glutaryl-CoA + Electron-transferring flavoprotein <=> Crotonoyl-CoA + Reduced electron-transferring flavoprotein + CO2 (R02488, EC 1.3.8.6). Catalysed by glutaryl-CoA dehydrogenase: O9K63_03435.
* Crotonoyl-CoA => (S)-3-Hydroxybutanoyl-CoA. (S)-3-Hydroxybutanoyl-CoA <=> Crotonoyl-CoA + H2O (R03026, EC 4.2.1.17). Catalysed by enoyl-CoA hydratase: O9K63_00905, O9K63_09495; 3-hydroxyacyl-CoA dehydrogenase / enoyl-CoA hydratase / 3-hydroxybutyryl-CoA epimerase: O9K63_12780.
* (S)-3-Hydroxybutanoyl-CoA => Acetoacetyl-CoA. (S)-3-Hydroxybutanoyl-CoA + NADP+ <=> Acetoacetyl-CoA + NADPH + H+ (R01976, EC 1.1.1.157). Catalysed by 3-hydroxybutyryl-CoA dehydrogenase: O9K63_00780, O9K63_07735, O9K63_16240.
* Acetoacetyl-CoA => Acetyl-CoA. 2 Acetyl-CoA <=> CoA + Acetoacetyl-CoA (R00238, EC 2.3.1.16, 2.3.1.9). Catalysed by acetyl-CoA C-acetyltransferase: O9K63_00800, O9K63_04245, O9K63_12775, O9K63_12995, O9K63_15285.
* 3-Sulfocatechol => 2-Hydroxymuconate. 3-Sulfocatechol + Oxygen + H2O <=> 2-Hydroxymuconate + Sulfite (R07795, EC 1.13.11.2). Catalysed by catechol 2,3-dioxygenase: O9K63_12525.

## Compounds on the reference map, across all species
Pyruvate; Acetyl-CoA; Oxaloacetate; Acetaldehyde; Catechol; Succinyl-CoA; Phenol; 4-Hydroxybenzoate; Benzoate; 2,3-Dihydroxybenzoate; 3,4-Dihydroxybenzoate; Acetoacetyl-CoA; Benzoyl-CoA; Glutaryl-CoA; Hydroquinone; 3-Hydroxybenzoate; 2-Hydroxy-2,4-pentadienoate; 2,5-Dihydroxybenzoate; 2-Hydroxymuconate semialdehyde; 3-Oxoadipate; Crotonoyl-CoA; Pimeloyl-CoA; (S)-3-Hydroxybutanoyl-CoA; 3-Carboxy-cis,cis-muconate; 2-Carboxy-2,5-dihydro-5-oxofuran-2-acetate; Benzene; Resorcinol; 2-Maleylacetate; 3-Oxoadipyl-CoA; Glutaconyl-1-CoA; cis,cis-Muconate; 2-Hydroxymuconate; 4-Methoxybenzoate; Benzene-1,2,4-triol; 4-Hydroxybenzoyl-CoA; gamma-Oxalocrotonate; 2-Oxo-2,3-dihydrofuran-5-acetate; 4-Hydroxy-2-oxopentanoate; 2-Pyrone-4,6-dicarboxylate; 3-Hydroxy-cis,cis-muconate; 4-Oxocyclohexanecarboxylate; cis-1,2-Dihydrobenzene-1,2-diol; 4-Carboxy-4-hydroxy-2-oxoadipate; (1E,3E)-4-Hydroxybuta-1,3-diene-1,2,4-tricarboxylate; trans-4-Hydroxycyclohexanecarboxylate; (1E)-4-Oxobut-1-ene-1,2,4-tricarboxylate; 3-Carboxy-2-hydroxymuconate semialdehyde; 4-Carboxy-2-hydroxymuconate semialdehyde; 3-Carboxy-2,5-dihydro-5-oxofuran-2-acetate; 2-Hydroxy-2-hydropyrone-4,6-dicarboxylate; Parapyruvate; 4-Methylene-2-oxoglutarate; (1R,6S)-1,6-Dihydroxycyclohexa-2,4-diene-1-carboxylate; Cyclohexa-1,5-diene-1-carbonyl-CoA; 2-Aminobenzenesulfonate; 3-Sulfocatechol; 3-Hydroxypimeloyl-CoA; 3-Oxopimeloyl-CoA; 6-Carboxyhex-2-enoyl-CoA; 6-Hydroxycyclohex-1-ene-1-carbonyl-CoA; Cyclohexa-2,5-diene-1-carbonyl-CoA; Cyclohexa-1,4-diene-1-carbonyl-CoA; Cyclohex-1-ene-1-carbonyl-CoA; 2-Hydroxycyclohexane-1-carbonyl-CoA; 2-Oxocyclohexane-1-carbonyl-CoA; 6-Oxocyclohex-1-ene-1-carbonyl-CoA; Cyclohexane-1-carboxylate; Cyclohexane-1-carbonyl-CoA; 5-Carboxy-2-pentenoyl-CoA; (S)-5-Oxo-2,5-dihydrofuran-2-acetate; 3,4-Didehydroadipyl-CoA; 3,4-Didehydroadipyl-CoA semialdehyde; 2,3-Epoxy-2,3-dihydrobenzoyl-CoA; 2,6-Dihydroxybenzoate; cis-4-Hydroxycyclohexane-1-carboxylate; 4-Oxocyclohex-2-ene-1-carboxylate; 4-Oxocyclohex-2,5-dienecarboxylate

## Modules complete in this genome
* Catechol meta-cleavage, catechol => acetyl-CoA / 4-methylcatechol => propanoyl-CoA (M00569)

## Related pathways
* Glycolysis / Gluconeogenesis; Citrate cycle (TCA cycle); Tyrosine metabolism; Phenylalanine metabolism; Chlorocyclohexane and chlorobenzene degradation; Aminobenzoate degradation; Folate biosynthesis
